One subsystem of AGORA2 Proteus vulgaris NCTC13145, a genome-scale metabolic model of Proteus vulgaris NCTC13145, version 2.01: 25 reactions and 29 genes.
Reactions are grouped by the subsystem they have in other AGORA2 strains.

- ATP + 2-deoxy-D-ribose => 2-deoxy-D-ribose 5-phosphate(2-) + ADP + H+ in the cytoplasm. Deoxyribokinase (EC 2.7.1.15), encoded by Proteus_vulgaris_NCTC13145__.RAST.CDS.1665 or Proteus_vulgaris_NCTC13145__.RAST.CDS.284 or Proteus_vulgaris_NCTC13145__.RAST.CDS.2164 or Proteus_vulgaris_NCTC13145__.RAST.CDS.3749 or Proteus_vulgaris_NCTC13145__.RAST.CDS.2535.
- 2-deoxy-D-ribose 5-phosphate(2-) <=> Acetaldehyde + Glyceraldehyde 3-phosphate in the cytoplasm. 2-Deoxy-D-ribose-5-phosphate acetaldehyde-lyase (EC 4.1.2.4), encoded by Proteus_vulgaris_NCTC13145__.RAST.CDS.1153 or Proteus_vulgaris_NCTC13145__.RAST.CDS.2163.
- 2-Dehydro-3-deoxy-D-gluconate 6-phosphate <=> Glyceraldehyde 3-phosphate + Pyruvate in the cytoplasm. 2-dehydro-3-deoxy-D-gluconate-6-phosphate (EC 4.1.2.14), encoded by (Proteus_vulgaris_NCTC13145__.RAST.CDS.807 or Proteus_vulgaris_NCTC13145__.RAST.CDS.1362) and (Proteus_vulgaris_NCTC13145__.RAST.CDS.1362 or Proteus_vulgaris_NCTC13145__.RAST.CDS.807).
- Glyceraldehyde 3-phosphate + Sedoheptulose 7-phosphate <=> D-Erythrose 4-phosphate + D-Fructose 6-phosphate in the cytoplasm. Transaldolase (EC 2.2.1.2), encoded by Proteus_vulgaris_NCTC13145__.RAST.CDS.1240 or Proteus_vulgaris_NCTC13145__.RAST.CDS.2456.
- Sedoheptulose 1,7-bisphosphate <=> Dihydroxyacetone phosphate + D-Erythrose 4-phosphate in the cytoplasm. Sedoheptulose 1,7-bisphosphate D-glyceraldehyde-3-phosphate-lyase (EC 4.1.2.13), encoded by Proteus_vulgaris_NCTC13145__.RAST.CDS.2731 or Proteus_vulgaris_NCTC13145__.RAST.CDS.3369.
- D-Erythrose 4-phosphate + D-xylulose 5-phosphate(2-) <=> D-Fructose 6-phosphate + Glyceraldehyde 3-phosphate in the cytoplasm. Transketolase (EC 2.2.1.1), encoded by Proteus_vulgaris_NCTC13145__.RAST.CDS.2728 or Proteus_vulgaris_NCTC13145__.RAST.CDS.2727.
- alpha-D-Ribose 5-phosphate + D-xylulose 5-phosphate(2-) <=> Glyceraldehyde 3-phosphate + Sedoheptulose 7-phosphate in the cytoplasm. Transketolase (EC 2.2.1.1), encoded by Proteus_vulgaris_NCTC13145__.RAST.CDS.2727 or Proteus_vulgaris_NCTC13145__.RAST.CDS.2728.
- ATP + Sedoheptulose 7-phosphate => ADP + H+ + Sedoheptulose 1,7-bisphosphate in the cytoplasm. ATPSedoheptulose 7-phosphate 1-phosphotransferase (EC 2.7.1.11), encoded by Proteus_vulgaris_NCTC13145__.RAST.CDS.1830.
- 2-Deoxy-D-ribose 1-phosphate <=> 2-deoxy-D-ribose 5-phosphate(2-) in the cytoplasm. 2-Deoxy-D-Ribose 1-Phosphate 1, 5-Phosphomutase Ec:5.4.2.7, encoded by Proteus_vulgaris_NCTC13145__.RAST.CDS.1151.
- beta-D-glucose 6-phosphate + NADP+ <=> 6-phospho-D-glucono-1,5-lactone + H+ + NADPH in the cytoplasm. beta-D-Glucose-6-phosphateNADP+ 1-oxoreductase (EC 1.1.1.49), encoded by Proteus_vulgaris_NCTC13145__.RAST.CDS.3653.
- 6-phospho-D-glucono-1,5-lactone + H2O => 6-Phospho-D-gluconate + H+ in the cytoplasm. 6-Phosphogluconolactonase (EC 3.1.1.31), encoded by Proteus_vulgaris_NCTC13145__.RAST.CDS.461.
- 6-Phospho-D-gluconate => 2-Dehydro-3-deoxy-D-gluconate 6-phosphate + H2O in the cytoplasm. 6-phosphogluconate dehydratase (EC 4.2.1.12), encoded by Proteus_vulgaris_NCTC13145__.RAST.CDS.1361.
- 6-Phospho-D-gluconate + NADP+ => CO2 + NADPH + D-ribulose 5-phosphate(2-) in the cytoplasm. Phosphogluconate Dehydrogenase (EC 1.1.1.351, 1.1.1.44), encoded by Proteus_vulgaris_NCTC13145__.RAST.CDS.402.
- D-ribulose 5-phosphate(2-) <=> D-xylulose 5-phosphate(2-) in the cytoplasm. Ribulose 5-Phosphate 3-Epimerase (EC 5.1.3.1), encoded by Proteus_vulgaris_NCTC13145__.RAST.CDS.1649.
- alpha-D-Ribose 5-phosphate <=> D-ribulose 5-phosphate(2-) in the cytoplasm. Ribose-5-Phosphate Isomerase (EC 5.3.1.6), encoded by Proteus_vulgaris_NCTC13145__.RAST.CDS.675 or Proteus_vulgaris_NCTC13145__.RAST.CDS.1204.
- 6-Phospho-D-gluconate + NAD+ => CO2 + NADH + D-ribulose 5-phosphate(2-) in the cytoplasm. phosphogluconate dehydrogenase, NAD-dependent, encoded by Proteus_vulgaris_NCTC13145__.RAST.CDS.402.
- D-Glucose 6-phosphate + NADP+ => 6-phospho-D-glucono-1,5-lactone + H+ + NADPH in the cytoplasm. glucose 6-phosphate dehydrogenase, encoded by Proteus_vulgaris_NCTC13145__.RAST.CDS.3653.
- ATP + D-gluconate => 6-Phospho-D-gluconate + ADP + H+ in the cytoplasm. gluconokinase (EC 2.7.1.12), encoded by Proteus_vulgaris_NCTC13145__.RAST.CDS.1262.
- beta D-glucose + NAD+ <=> Gluconolactone + H+ + NADH in the cytoplasm. beta-D-Glucose:NAD+ 1-oxoreductase (EC 1.1.1.47), encoded by Proteus_vulgaris_NCTC13145__.RAST.CDS.3452.
- beta D-glucose + NADP+ <=> Gluconolactone + H+ + NADPH in the cytoplasm. beta-D-Glucose:NADP+ 1-oxoreductase (EC 1.1.1.47), encoded by Proteus_vulgaris_NCTC13145__.RAST.CDS.3452.
- alpha-D-Ribose 1-phosphate <=> alpha-D-Ribose 5-phosphate in the cytoplasm. Phosphopentomutase (EC 5.4.2.-, 5.4.2.2, 5.4.2.7), encoded by Proteus_vulgaris_NCTC13145__.RAST.CDS.1151.
- ATP + alpha-D-Ribose 5-phosphate <=> AMP + H+ + 5-Phospho-alpha-D-ribose 1-diphosphate in the cytoplasm. Phosphoribosylpyrophosphate Synthetase (EC 2.7.6.1), encoded by Proteus_vulgaris_NCTC13145__.RAST.CDS.3604.
- ATP + D-ribose => ADP + H+ + alpha-D-Ribose 5-phosphate in the cytoplasm. Ribokinase (EC 2.7.1.15), encoded by Proteus_vulgaris_NCTC13145__.RAST.CDS.1665 or Proteus_vulgaris_NCTC13145__.RAST.CDS.284 or Proteus_vulgaris_NCTC13145__.RAST.CDS.2164 or Proteus_vulgaris_NCTC13145__.RAST.CDS.2535 or Proteus_vulgaris_NCTC13145__.RAST.CDS.3749.
- ATP + D-ribulose => ADP + H+ + D-ribulose 5-phosphate(2-) in the cytoplasm. D-Ribulokinase (EC 2.7.1.47), encoded by Proteus_vulgaris_NCTC13145__.RAST.CDS.1541.
- ATP + D-xylulose => ADP + H+ + D-xylulose 5-phosphate(2-) in the cytoplasm. Xylulokinase (EC 2.7.1.17), encoded by Proteus_vulgaris_NCTC13145__.RAST.CDS.3826.

Genes: Proteus_vulgaris_NCTC13145__.RAST.CDS.1665, Proteus_vulgaris_NCTC13145__.RAST.CDS.284, Proteus_vulgaris_NCTC13145__.RAST.CDS.2164, Proteus_vulgaris_NCTC13145__.RAST.CDS.3749, Proteus_vulgaris_NCTC13145__.RAST.CDS.2535, Proteus_vulgaris_NCTC13145__.RAST.CDS.1153, Proteus_vulgaris_NCTC13145__.RAST.CDS.2163, Proteus_vulgaris_NCTC13145__.RAST.CDS.807, Proteus_vulgaris_NCTC13145__.RAST.CDS.1362, Proteus_vulgaris_NCTC13145__.RAST.CDS.1361, Proteus_vulgaris_NCTC13145__.RAST.CDS.2731, Proteus_vulgaris_NCTC13145__.RAST.CDS.3369, Proteus_vulgaris_NCTC13145__.RAST.CDS.3653, Proteus_vulgaris_NCTC13145__.RAST.CDS.402, Proteus_vulgaris_NCTC13145__.RAST.CDS.1262, Proteus_vulgaris_NCTC13145__.RAST.CDS.3452, Proteus_vulgaris_NCTC13145__.RAST.CDS.1830, Proteus_vulgaris_NCTC13145__.RAST.CDS.461, Proteus_vulgaris_NCTC13145__.RAST.CDS.1151, Proteus_vulgaris_NCTC13145__.RAST.CDS.3604, Proteus_vulgaris_NCTC13145__.RAST.CDS.1541, Proteus_vulgaris_NCTC13145__.RAST.CDS.1649, Proteus_vulgaris_NCTC13145__.RAST.CDS.675, Proteus_vulgaris_NCTC13145__.RAST.CDS.1204, Proteus_vulgaris_NCTC13145__.RAST.CDS.1240, Proteus_vulgaris_NCTC13145__.RAST.CDS.2456, Proteus_vulgaris_NCTC13145__.RAST.CDS.2727, Proteus_vulgaris_NCTC13145__.RAST.CDS.2728, Proteus_vulgaris_NCTC13145__.RAST.CDS.3826

Subsystem: Pentose phosphate pathway